Carbon fixation in photosynthetic organisms - Candidatus Sulfurimonas marisnigri
KEGG pathway smas00710
Organism: Candidatus Sulfurimonas marisnigri (Prokaryotes > Bacteria > Campylobacterota > Sulfurimonas)
Derived from the reference map by orthology, which does not show that the pathway is active here.
Class: Metabolism > Energy metabolism

## Reductive pentose phosphate cycle (Calvin cycle) (module M00165, partly present)
1) CO2 + D-Ribulose 1,5-bisphosphate => 3-Phospho-D-glycerate. Reaction R00024. No gene is listed for this step.
2) 3-Phospho-D-glycerate => 3-Phospho-D-glyceroyl phosphate. ATP + 3-Phospho-D-glycerate <=> ADP + 3-Phospho-D-glyceroyl phosphate (R01512, EC 2.7.2.3). Catalysed by phosphoglycerate kinase: HUE87_10420.
3) 3-Phospho-D-glyceroyl phosphate => D-Glyceraldehyde 3-phosphate. D-Glyceraldehyde 3-phosphate + Orthophosphate + NAD+ <=> 3-Phospho-D-glyceroyl phosphate + NADH + H+ (R01061, EC 1.2.1.12). Catalysed by glyceraldehyde 3-phosphate dehydrogenase (phosphorylating): gap (HUE87_00930), gap (HUE87_10425).
4) D-Glyceraldehyde 3-phosphate <=> Glycerone phosphate (R01015, EC 5.3.1.1). Catalysed by triosephosphate isomerase (TIM): HUE87_10415.
5) D-Glyceraldehyde 3-phosphate + Glycerone phosphate => D-Fructose 1,6-bisphosphate. D-Fructose 1,6-bisphosphate <=> Glycerone phosphate + D-Glyceraldehyde 3-phosphate (R01068, EC 4.1.2.13). Catalysed by fructose-bisphosphate aldolase, class II: fbaA (HUE87_02395).
6) D-Fructose 1,6-bisphosphate => D-Fructose 6-phosphate. D-Fructose 1,6-bisphosphate + H2O <=> D-Fructose 6-phosphate + Orthophosphate (R00762, EC 3.1.3.11). Catalysed by fructose-1,6-bisphosphatase I: HUE87_06595.
7) D-Fructose 6-phosphate + D-Glyceraldehyde 3-phosphate <=> D-Erythrose 4-phosphate + D-Xylulose 5-phosphate (R01067, EC 2.2.1.1). Catalysed by transketolase: tkt (HUE87_01395).
8) D-Erythrose 4-phosphate + Glycerone phosphate => Sedoheptulose 1,7-bisphosphate. Sedoheptulose 1,7-bisphosphate <=> Glycerone phosphate + D-Erythrose 4-phosphate (R01829, EC 4.1.2.13). Catalysed by fructose-bisphosphate aldolase, class II: fbaA.
9) From the product of step 7: D-Erythrose 4-phosphate + D-Fructose 6-phosphate => Sedoheptulose 7-phosphate + D-Glyceraldehyde 3-phosphate. Sedoheptulose 7-phosphate + D-Glyceraldehyde 3-phosphate <=> D-Erythrose 4-phosphate + D-Fructose 6-phosphate (R08575, EC 2.2.1.2). Catalysed by transaldolase: HUE87_02160.
10) From the product of step 8: Sedoheptulose 1,7-bisphosphate => Sedoheptulose 7-phosphate. Reaction R01845. No gene is listed for this step.
11) Sedoheptulose 7-phosphate + D-Glyceraldehyde 3-phosphate <=> D-Ribose 5-phosphate + D-Xylulose 5-phosphate (R01641, EC 2.2.1.1). Catalysed by transketolase: tkt.
12) D-Ribose 5-phosphate <=> D-Ribulose 5-phosphate (R01056, EC 5.3.1.6). Catalysed by ribose 5-phosphate isomerase B: rpiB (HUE87_06220).
13) From the product of step 11: D-Xylulose 5-phosphate => D-Ribulose 5-phosphate. D-Ribulose 5-phosphate <=> D-Xylulose 5-phosphate (R01529, EC 5.1.3.1). Catalysed by ribulose-phosphate 3-epimerase: rpe (HUE87_09980).
14) D-Ribulose 5-phosphate => D-Ribulose 1,5-bisphosphate. Reaction R01523. No gene is listed for this step.

## Further reactions
Oxaloacetate => (S)-Malate. (S)-Malate + NAD+ <=> Oxaloacetate + NADH + H+ (R00342, EC 1.1.1.37). Catalysed by malate dehydrogenase: mdh (HUE87_06735).
Oxaloacetate => Phosphoenolpyruvate. ATP + Oxaloacetate <=> ADP + Phosphoenolpyruvate + CO2 (R00341, EC 4.1.1.49). Catalysed by phosphoenolpyruvate carboxykinase (ATP): pckA (HUE87_10275).
